MapMan bin: Cytoskeleton organisation > actin and tubulin folding > CCT chaperonin folding complex > subunit eta (CCT7)
Species: Tarenaya hassleriana
Database: MapMan bin assignment (PLAZA 5.0)
Identifier: 20.3.1.7
Parent bin: Cytoskeleton organisation > actin and tubulin folding > CCT chaperonin folding complex

Genes assigned to this bin (2):
- THA.LOC104826479
- THA.LOC104816967
